Type IV secretion system in Candidatus Paceibacterota bacterium

Genome GCA_030583745.1 (Other_Bacteria); 2 of 18 orthologous groups present.

- VirB4, Type IV secretion system ATPase VirB4 (COG3451): QY304_02855 (WKZ26308.1, 610 aa)
- VirD4, Type IV secretion/DNA transfer system ATPase VirD4/TraG/TraD (COG3505): QY304_02170 (WKZ26189.1, 580 aa), QY304_03485 (WKZ26428.1, 916 aa)
Not found in this genome: VirB1 (COG6031), VirB2 (COG3838), VirB3 (COG3702), VirB5 (COG6032), VirB6 (COG3704), VirB7 (COG6033), VirB8 (COG3736), VirB9 (COG3504), VirB10 (COG2948), VirB11 (COG0630), VirD2 (COG3843), VirJ (COG3946), TraF (COG4959), TrbD (COG5268), TrbF (COG3701), TrbL (COG3846)
